Regulon: orange1.1g019668m.g targets (part 1 of 4)
Species: Citrus sinensis
Database: PlantRegMap
Method: promoter scan with the factor's binding motif, no further support

Genes with the motif in their promoter (5630):
orange1.1g000024m.g, orange1.1g000038m.g, orange1.1g000041m.g, orange1.1g000067m.g, orange1.1g000103m.g, orange1.1g000115m.g, orange1.1g000120m.g, orange1.1g000127m.g, orange1.1g000128m.g, orange1.1g000133m.g, orange1.1g000138m.g, orange1.1g000165m.g, orange1.1g000171m.g, orange1.1g000174m.g, orange1.1g000187m.g, orange1.1g000205m.g, orange1.1g000210m.g, orange1.1g000224m.g, orange1.1g000230m.g, orange1.1g000241m.g, orange1.1g000247m.g, orange1.1g000251m.g, orange1.1g000266m.g, orange1.1g000272m.g, orange1.1g000278m.g,
orange1.1g000279m.g, orange1.1g000286m.g, orange1.1g000304m.g, orange1.1g000310m.g, orange1.1g000340m.g, orange1.1g000351m.g, orange1.1g000379m.g, orange1.1g000392m.g, orange1.1g000407m.g, orange1.1g000428m.g, orange1.1g000438m.g, orange1.1g000442m.g, orange1.1g000459m.g, orange1.1g000461m.g, orange1.1g000467m.g, orange1.1g000480m.g, orange1.1g000487m.g, orange1.1g000501m.g, orange1.1g000506m.g, orange1.1g000507m.g, orange1.1g000516m.g, orange1.1g000525m.g, orange1.1g000533m.g, orange1.1g000537m.g, orange1.1g000546m.g,
orange1.1g000568m.g, orange1.1g000572m.g, orange1.1g000582m.g, orange1.1g000589m.g, orange1.1g000602m.g, orange1.1g000616m.g, orange1.1g000621m.g, orange1.1g000624m.g, orange1.1g000635m.g, orange1.1g000642m.g, orange1.1g000643m.g, orange1.1g000651m.g, orange1.1g000655m.g, orange1.1g000669m.g, orange1.1g000685m.g, orange1.1g000686m.g, orange1.1g000687m.g, orange1.1g000694m.g, orange1.1g000702m.g, orange1.1g000712m.g, orange1.1g000731m.g, orange1.1g000754m.g, orange1.1g000772m.g, orange1.1g000780m.g, orange1.1g000789m.g,
orange1.1g000790m.g, orange1.1g000792m.g, orange1.1g000803m.g, orange1.1g000818m.g, orange1.1g000824m.g, orange1.1g000827m.g, orange1.1g000828m.g, orange1.1g000833m.g, orange1.1g000835m.g, orange1.1g000848m.g, orange1.1g000856m.g, orange1.1g000858m.g, orange1.1g000870m.g, orange1.1g000881m.g, orange1.1g000884m.g, orange1.1g000889m.g, orange1.1g000897m.g, orange1.1g000909m.g, orange1.1g000918m.g, orange1.1g000920m.g, orange1.1g000926m.g, orange1.1g000928m.g, orange1.1g000933m.g, orange1.1g000940m.g, orange1.1g000943m.g,
orange1.1g000944m.g, orange1.1g000982m.g, orange1.1g000986m.g, orange1.1g000989m.g, orange1.1g000996m.g, orange1.1g001034m.g, orange1.1g001039m.g, orange1.1g001044m.g, orange1.1g001050m.g, orange1.1g001053m.g, orange1.1g001066m.g, orange1.1g001067m.g, orange1.1g001088m.g, orange1.1g001111m.g, orange1.1g001113m.g, orange1.1g001134m.g, orange1.1g001135m.g, orange1.1g001142m.g, orange1.1g001159m.g, orange1.1g001171m.g, orange1.1g001174m.g, orange1.1g001178m.g, orange1.1g001219m.g, orange1.1g001236m.g, orange1.1g001239m.g,
orange1.1g001242m.g, orange1.1g001253m.g, orange1.1g001256m.g, orange1.1g001274m.g, orange1.1g001276m.g, orange1.1g001285m.g, orange1.1g001301m.g, orange1.1g001310m.g, orange1.1g001317m.g, orange1.1g001332m.g, orange1.1g001355m.g, orange1.1g001359m.g, orange1.1g001361m.g, orange1.1g001365m.g, orange1.1g001366m.g, orange1.1g001369m.g, orange1.1g001373m.g, orange1.1g001374m.g, orange1.1g001375m.g, orange1.1g001397m.g, orange1.1g001406m.g, orange1.1g001409m.g, orange1.1g001425m.g, orange1.1g001429m.g, orange1.1g001450m.g,
orange1.1g001451m.g, orange1.1g001457m.g, orange1.1g001458m.g, orange1.1g001461m.g, orange1.1g001468m.g, orange1.1g001479m.g, orange1.1g001503m.g, orange1.1g001506m.g, orange1.1g001536m.g, orange1.1g001541m.g, orange1.1g001566m.g, orange1.1g001570m.g, orange1.1g001595m.g, orange1.1g001602m.g, orange1.1g001620m.g, orange1.1g001628m.g, orange1.1g001640m.g, orange1.1g001641m.g, orange1.1g001656m.g, orange1.1g001663m.g, orange1.1g001665m.g, orange1.1g001666m.g, orange1.1g001676m.g, orange1.1g001683m.g, orange1.1g001685m.g,
orange1.1g001687m.g, orange1.1g001688m.g, orange1.1g001690m.g, orange1.1g001697m.g, orange1.1g001704m.g, orange1.1g001706m.g, orange1.1g001727m.g, orange1.1g001733m.g, orange1.1g001737m.g, orange1.1g001741m.g, orange1.1g001748m.g, orange1.1g001759m.g, orange1.1g001764m.g, orange1.1g001765m.g, orange1.1g001767m.g, orange1.1g001780m.g, orange1.1g001785m.g, orange1.1g001788m.g, orange1.1g001794m.g, orange1.1g001795m.g, orange1.1g001796m.g, orange1.1g001820m.g, orange1.1g001822m.g, orange1.1g001835m.g, orange1.1g001837m.g,
orange1.1g001838m.g, orange1.1g001844m.g, orange1.1g001845m.g, orange1.1g001846m.g, orange1.1g001847m.g, orange1.1g001852m.g, orange1.1g001858m.g, orange1.1g001859m.g, orange1.1g001860m.g, orange1.1g001872m.g, orange1.1g001882m.g, orange1.1g001884m.g, orange1.1g001895m.g, orange1.1g001896m.g, orange1.1g001897m.g, orange1.1g001952m.g, orange1.1g001954m.g, orange1.1g001962m.g, orange1.1g001966m.g, orange1.1g001968m.g, orange1.1g001984m.g, orange1.1g001988m.g, orange1.1g002006m.g, orange1.1g002015m.g, orange1.1g002024m.g,
orange1.1g002027m.g, orange1.1g002036m.g, orange1.1g002043m.g, orange1.1g002054m.g, orange1.1g002055m.g, orange1.1g002062m.g, orange1.1g002071m.g, orange1.1g002089m.g, orange1.1g002093m.g, orange1.1g002100m.g, orange1.1g002109m.g, orange1.1g002121m.g, orange1.1g002131m.g, orange1.1g002141m.g, orange1.1g002144m.g, orange1.1g002150m.g, orange1.1g002158m.g, orange1.1g002167m.g, orange1.1g002176m.g, orange1.1g002177m.g, orange1.1g002203m.g, orange1.1g002204m.g, orange1.1g002208m.g, orange1.1g002212m.g, orange1.1g002213m.g,
orange1.1g002218m.g, orange1.1g002223m.g, orange1.1g002232m.g, orange1.1g002235m.g, orange1.1g002236m.g, orange1.1g002238m.g, orange1.1g002249m.g, orange1.1g002255m.g, orange1.1g002262m.g, orange1.1g002273m.g, orange1.1g002276m.g, orange1.1g002282m.g, orange1.1g002285m.g, orange1.1g002290m.g, orange1.1g002295m.g, orange1.1g002299m.g, orange1.1g002317m.g, orange1.1g002333m.g, orange1.1g002335m.g, orange1.1g002343m.g, orange1.1g002363m.g, orange1.1g002380m.g, orange1.1g002382m.g, orange1.1g002385m.g, orange1.1g002390m.g,
orange1.1g002400m.g, orange1.1g002407m.g, orange1.1g002429m.g, orange1.1g002431m.g, orange1.1g002433m.g, orange1.1g002437m.g, orange1.1g002446m.g, orange1.1g002447m.g, orange1.1g002460m.g, orange1.1g002462m.g, orange1.1g002463m.g, orange1.1g002470m.g, orange1.1g002471m.g, orange1.1g002483m.g, orange1.1g002489m.g, orange1.1g002512m.g, orange1.1g002522m.g, orange1.1g002548m.g, orange1.1g002549m.g, orange1.1g002559m.g, orange1.1g002562m.g, orange1.1g002566m.g, orange1.1g002569m.g, orange1.1g002585m.g, orange1.1g002609m.g,
orange1.1g002615m.g, orange1.1g002621m.g, orange1.1g002624m.g, orange1.1g002638m.g, orange1.1g002640m.g, orange1.1g002642m.g, orange1.1g002677m.g, orange1.1g002681m.g, orange1.1g002682m.g, orange1.1g002703m.g, orange1.1g002704m.g, orange1.1g002711m.g, orange1.1g002716m.g, orange1.1g002721m.g, orange1.1g002724m.g, orange1.1g002731m.g, orange1.1g002745m.g, orange1.1g002763m.g, orange1.1g002766m.g, orange1.1g002823m.g, orange1.1g002824m.g, orange1.1g002835m.g, orange1.1g002842m.g, orange1.1g002858m.g, orange1.1g002863m.g,
orange1.1g002867m.g, orange1.1g002868m.g, orange1.1g002869m.g, orange1.1g002871m.g, orange1.1g002872m.g, orange1.1g002876m.g, orange1.1g002882m.g, orange1.1g002884m.g, orange1.1g002915m.g, orange1.1g002918m.g, orange1.1g002926m.g, orange1.1g002929m.g, orange1.1g002931m.g, orange1.1g002960m.g, orange1.1g002964m.g, orange1.1g002976m.g, orange1.1g002997m.g, orange1.1g002998m.g, orange1.1g003009m.g, orange1.1g003041m.g, orange1.1g003045m.g, orange1.1g003052m.g, orange1.1g003057m.g, orange1.1g003070m.g, orange1.1g003071m.g,
orange1.1g003082m.g, orange1.1g003088m.g, orange1.1g003094m.g, orange1.1g003143m.g, orange1.1g003153m.g, orange1.1g003176m.g, orange1.1g003190m.g, orange1.1g003196m.g, orange1.1g003203m.g, orange1.1g003207m.g, orange1.1g003241m.g, orange1.1g003246m.g, orange1.1g003250m.g, orange1.1g003254m.g, orange1.1g003291m.g, orange1.1g003299m.g, orange1.1g003309m.g, orange1.1g003313m.g, orange1.1g003317m.g, orange1.1g003345m.g, orange1.1g003357m.g, orange1.1g003365m.g, orange1.1g003406m.g, orange1.1g003417m.g, orange1.1g003437m.g,
orange1.1g003439m.g, orange1.1g003448m.g, orange1.1g003454m.g, orange1.1g003457m.g, orange1.1g003465m.g, orange1.1g003500m.g, orange1.1g003501m.g, orange1.1g003511m.g, orange1.1g003530m.g, orange1.1g003544m.g, orange1.1g003550m.g, orange1.1g003567m.g, orange1.1g003568m.g, orange1.1g003576m.g, orange1.1g003580m.g, orange1.1g003581m.g, orange1.1g003582m.g, orange1.1g003587m.g, orange1.1g003594m.g, orange1.1g003620m.g, orange1.1g003623m.g, orange1.1g003637m.g, orange1.1g003648m.g, orange1.1g003661m.g, orange1.1g003696m.g,
orange1.1g003704m.g, orange1.1g003707m.g, orange1.1g003710m.g, orange1.1g003719m.g, orange1.1g003720m.g, orange1.1g003738m.g, orange1.1g003745m.g, orange1.1g003749m.g, orange1.1g003766m.g, orange1.1g003769m.g, orange1.1g003776m.g, orange1.1g003778m.g, orange1.1g003787m.g, orange1.1g003790m.g, orange1.1g003794m.g, orange1.1g003798m.g, orange1.1g003809m.g, orange1.1g003812m.g, orange1.1g003822m.g, orange1.1g003827m.g, orange1.1g003836m.g, orange1.1g003844m.g, orange1.1g003847m.g, orange1.1g003861m.g, orange1.1g003863m.g,
orange1.1g003879m.g, orange1.1g003898m.g, orange1.1g003926m.g, orange1.1g003927m.g, orange1.1g003930m.g, orange1.1g003934m.g, orange1.1g003941m.g, orange1.1g003955m.g, orange1.1g003963m.g, orange1.1g003968m.g, orange1.1g003970m.g, orange1.1g004000m.g, orange1.1g004010m.g, orange1.1g004013m.g, orange1.1g004033m.g, orange1.1g004045m.g, orange1.1g004047m.g, orange1.1g004078m.g, orange1.1g004088m.g, orange1.1g004106m.g, orange1.1g004109m.g, orange1.1g004115m.g, orange1.1g004116m.g, orange1.1g004127m.g, orange1.1g004155m.g,
orange1.1g004183m.g, orange1.1g004188m.g, orange1.1g004197m.g, orange1.1g004203m.g, orange1.1g004230m.g, orange1.1g004240m.g, orange1.1g004249m.g, orange1.1g004271m.g, orange1.1g004285m.g, orange1.1g004286m.g, orange1.1g004294m.g, orange1.1g004310m.g, orange1.1g004340m.g, orange1.1g004355m.g, orange1.1g004359m.g, orange1.1g004364m.g, orange1.1g004374m.g, orange1.1g004401m.g, orange1.1g004402m.g, orange1.1g004410m.g, orange1.1g004424m.g, orange1.1g004453m.g, orange1.1g004469m.g, orange1.1g004470m.g, orange1.1g004502m.g,
orange1.1g004508m.g, orange1.1g004515m.g, orange1.1g004521m.g, orange1.1g004535m.g, orange1.1g004540m.g, orange1.1g004547m.g, orange1.1g004564m.g, orange1.1g004576m.g, orange1.1g004579m.g, orange1.1g004628m.g, orange1.1g004642m.g, orange1.1g004645m.g, orange1.1g004656m.g, orange1.1g004662m.g, orange1.1g004663m.g, orange1.1g004665m.g, orange1.1g004666m.g, orange1.1g004711m.g, orange1.1g004720m.g, orange1.1g004724m.g, orange1.1g004733m.g, orange1.1g004736m.g, orange1.1g004750m.g, orange1.1g004760m.g, orange1.1g004780m.g,
orange1.1g004784m.g, orange1.1g004786m.g, orange1.1g004790m.g, orange1.1g004810m.g, orange1.1g004812m.g, orange1.1g004815m.g, orange1.1g004827m.g, orange1.1g004829m.g, orange1.1g004849m.g, orange1.1g004853m.g, orange1.1g004856m.g, orange1.1g004860m.g, orange1.1g004869m.g, orange1.1g004889m.g, orange1.1g004890m.g, orange1.1g004911m.g, orange1.1g004940m.g, orange1.1g004946m.g, orange1.1g004955m.g, orange1.1g004959m.g, orange1.1g004994m.g, orange1.1g005031m.g, orange1.1g005035m.g, orange1.1g005036m.g, orange1.1g005043m.g,
orange1.1g005045m.g, orange1.1g005058m.g, orange1.1g005059m.g, orange1.1g005060m.g, orange1.1g005071m.g, orange1.1g005075m.g, orange1.1g005077m.g, orange1.1g005085m.g, orange1.1g005119m.g, orange1.1g005122m.g, orange1.1g005131m.g, orange1.1g005136m.g, orange1.1g005140m.g, orange1.1g005142m.g, orange1.1g005174m.g, orange1.1g005203m.g, orange1.1g005216m.g, orange1.1g005226m.g, orange1.1g005237m.g, orange1.1g005247m.g, orange1.1g005250m.g, orange1.1g005260m.g, orange1.1g005270m.g, orange1.1g005276m.g, orange1.1g005291m.g,
orange1.1g005298m.g, orange1.1g005306m.g, orange1.1g005307m.g, orange1.1g005309m.g, orange1.1g005310m.g, orange1.1g005316m.g, orange1.1g005326m.g, orange1.1g005338m.g, orange1.1g005345m.g, orange1.1g005351m.g, orange1.1g005363m.g, orange1.1g005367m.g, orange1.1g005368m.g, orange1.1g005381m.g, orange1.1g005398m.g, orange1.1g005406m.g, orange1.1g005408m.g, orange1.1g005427m.g, orange1.1g005448m.g, orange1.1g005455m.g, orange1.1g005460m.g, orange1.1g005466m.g, orange1.1g005491m.g, orange1.1g005496m.g, orange1.1g005512m.g,
orange1.1g005522m.g, orange1.1g005525m.g, orange1.1g005532m.g, orange1.1g005534m.g, orange1.1g005544m.g, orange1.1g005545m.g, orange1.1g005548m.g, orange1.1g005579m.g, orange1.1g005591m.g, orange1.1g005610m.g, orange1.1g005620m.g, orange1.1g005652m.g, orange1.1g005654m.g, orange1.1g005662m.g, orange1.1g005666m.g, orange1.1g005713m.g, orange1.1g005719m.g, orange1.1g005723m.g, orange1.1g005730m.g, orange1.1g005737m.g, orange1.1g005739m.g, orange1.1g005749m.g, orange1.1g005756m.g, orange1.1g005758m.g, orange1.1g005793m.g,
orange1.1g005802m.g, orange1.1g005805m.g, orange1.1g005807m.g, orange1.1g005837m.g, orange1.1g005851m.g, orange1.1g005867m.g, orange1.1g005869m.g, orange1.1g005922m.g, orange1.1g005927m.g, orange1.1g005928m.g, orange1.1g005934m.g, orange1.1g005936m.g, orange1.1g005954m.g, orange1.1g005956m.g, orange1.1g005964m.g, orange1.1g005968m.g, orange1.1g005989m.g, orange1.1g005994m.g, orange1.1g006004m.g, orange1.1g006014m.g, orange1.1g006022m.g, orange1.1g006035m.g, orange1.1g006055m.g, orange1.1g006063m.g, orange1.1g006083m.g,
orange1.1g006092m.g, orange1.1g006096m.g, orange1.1g006102m.g, orange1.1g006112m.g, orange1.1g006113m.g, orange1.1g006132m.g, orange1.1g006138m.g, orange1.1g006179m.g, orange1.1g006181m.g, orange1.1g006194m.g, orange1.1g006200m.g, orange1.1g006204m.g, orange1.1g006207m.g, orange1.1g006210m.g, orange1.1g006214m.g, orange1.1g006216m.g, orange1.1g006231m.g, orange1.1g006234m.g, orange1.1g006250m.g, orange1.1g006262m.g, orange1.1g006263m.g, orange1.1g006287m.g, orange1.1g006294m.g, orange1.1g006305m.g, orange1.1g006318m.g,
orange1.1g006322m.g, orange1.1g006334m.g, orange1.1g006340m.g, orange1.1g006376m.g, orange1.1g006385m.g, orange1.1g006420m.g, orange1.1g006450m.g, orange1.1g006454m.g, orange1.1g006494m.g, orange1.1g006499m.g, orange1.1g006503m.g, orange1.1g006508m.g, orange1.1g006530m.g, orange1.1g006538m.g, orange1.1g006550m.g, orange1.1g006559m.g, orange1.1g006585m.g, orange1.1g006592m.g, orange1.1g006594m.g, orange1.1g006615m.g, orange1.1g006619m.g, orange1.1g006626m.g, orange1.1g006633m.g, orange1.1g006640m.g, orange1.1g006641m.g,
orange1.1g006642m.g, orange1.1g006643m.g, orange1.1g006655m.g, orange1.1g006658m.g, orange1.1g006659m.g, orange1.1g006663m.g, orange1.1g006664m.g, orange1.1g006665m.g, orange1.1g006668m.g, orange1.1g006672m.g, orange1.1g006675m.g, orange1.1g006678m.g, orange1.1g006689m.g, orange1.1g006692m.g, orange1.1g006700m.g, orange1.1g006707m.g, orange1.1g006713m.g, orange1.1g006749m.g, orange1.1g006750m.g, orange1.1g006751m.g, orange1.1g006762m.g, orange1.1g006772m.g, orange1.1g006793m.g, orange1.1g006803m.g, orange1.1g006806m.g,
orange1.1g006820m.g, orange1.1g006833m.g, orange1.1g006835m.g, orange1.1g006853m.g, orange1.1g006860m.g, orange1.1g006872m.g, orange1.1g006896m.g, orange1.1g006903m.g, orange1.1g006907m.g, orange1.1g006913m.g, orange1.1g006922m.g, orange1.1g006925m.g, orange1.1g006928m.g, orange1.1g006936m.g, orange1.1g006938m.g, orange1.1g006943m.g, orange1.1g006944m.g, orange1.1g006957m.g, orange1.1g006966m.g, orange1.1g006968m.g, orange1.1g006972m.g, orange1.1g006982m.g, orange1.1g006983m.g, orange1.1g006989m.g, orange1.1g006998m.g,
orange1.1g007017m.g, orange1.1g007020m.g, orange1.1g007050m.g, orange1.1g007051m.g, orange1.1g007058m.g, orange1.1g007059m.g, orange1.1g007061m.g, orange1.1g007067m.g, orange1.1g007099m.g, orange1.1g007116m.g, orange1.1g007123m.g, orange1.1g007133m.g, orange1.1g007139m.g, orange1.1g007142m.g, orange1.1g007145m.g, orange1.1g007155m.g, orange1.1g007167m.g, orange1.1g007174m.g, orange1.1g007216m.g, orange1.1g007231m.g, orange1.1g007253m.g, orange1.1g007255m.g, orange1.1g007260m.g, orange1.1g007266m.g, orange1.1g007268m.g,
orange1.1g007273m.g, orange1.1g007283m.g, orange1.1g007284m.g, orange1.1g007303m.g, orange1.1g007316m.g, orange1.1g007340m.g, orange1.1g007345m.g, orange1.1g007366m.g, orange1.1g007371m.g, orange1.1g007374m.g, orange1.1g007393m.g, orange1.1g007400m.g, orange1.1g007403m.g, orange1.1g007409m.g, orange1.1g007420m.g, orange1.1g007424m.g, orange1.1g007426m.g, orange1.1g007433m.g, orange1.1g007436m.g, orange1.1g007458m.g, orange1.1g007464m.g, orange1.1g007467m.g, orange1.1g007469m.g, orange1.1g007473m.g, orange1.1g007490m.g,
orange1.1g007498m.g, orange1.1g007522m.g, orange1.1g007527m.g, orange1.1g007528m.g, orange1.1g007532m.g, orange1.1g007551m.g, orange1.1g007579m.g, orange1.1g007582m.g, orange1.1g007587m.g, orange1.1g007604m.g, orange1.1g007611m.g, orange1.1g007622m.g, orange1.1g007639m.g, orange1.1g007640m.g, orange1.1g007653m.g, orange1.1g007660m.g, orange1.1g007684m.g, orange1.1g007687m.g, orange1.1g007688m.g, orange1.1g007703m.g, orange1.1g007722m.g, orange1.1g007728m.g, orange1.1g007735m.g, orange1.1g007745m.g, orange1.1g007755m.g,
orange1.1g007765m.g, orange1.1g007766m.g, orange1.1g007775m.g, orange1.1g007790m.g, orange1.1g007796m.g, orange1.1g007800m.g, orange1.1g007812m.g, orange1.1g007822m.g, orange1.1g007826m.g, orange1.1g007839m.g, orange1.1g007843m.g, orange1.1g007849m.g, orange1.1g007852m.g, orange1.1g007853m.g, orange1.1g007863m.g, orange1.1g007864m.g, orange1.1g007884m.g, orange1.1g007889m.g, orange1.1g007890m.g, orange1.1g007893m.g, orange1.1g007898m.g, orange1.1g007933m.g, orange1.1g007938m.g, orange1.1g007940m.g, orange1.1g007943m.g,
orange1.1g007954m.g, orange1.1g007958m.g, orange1.1g007968m.g, orange1.1g008000m.g, orange1.1g008004m.g, orange1.1g008012m.g, orange1.1g008016m.g, orange1.1g008017m.g, orange1.1g008020m.g, orange1.1g008022m.g, orange1.1g008033m.g, orange1.1g008037m.g, orange1.1g008038m.g, orange1.1g008039m.g, orange1.1g008048m.g, orange1.1g008050m.g, orange1.1g008059m.g, orange1.1g008066m.g, orange1.1g008084m.g, orange1.1g008099m.g, orange1.1g008108m.g, orange1.1g008112m.g, orange1.1g008137m.g, orange1.1g008177m.g, orange1.1g008187m.g,
orange1.1g008189m.g, orange1.1g008192m.g, orange1.1g008200m.g, orange1.1g008203m.g, orange1.1g008214m.g, orange1.1g008216m.g, orange1.1g008218m.g, orange1.1g008223m.g, orange1.1g008229m.g, orange1.1g008230m.g, orange1.1g008238m.g, orange1.1g008255m.g, orange1.1g008261m.g, orange1.1g008264m.g, orange1.1g008267m.g, orange1.1g008286m.g, orange1.1g008290m.g, orange1.1g008291m.g, orange1.1g008295m.g, orange1.1g008305m.g, orange1.1g008310m.g, orange1.1g008311m.g, orange1.1g008312m.g, orange1.1g008352m.g, orange1.1g008353m.g,
orange1.1g008364m.g, orange1.1g008366m.g, orange1.1g008373m.g, orange1.1g008382m.g, orange1.1g008389m.g, orange1.1g008398m.g, orange1.1g008401m.g, orange1.1g008404m.g, orange1.1g008428m.g, orange1.1g008439m.g, orange1.1g008454m.g, orange1.1g008458m.g, orange1.1g008466m.g, orange1.1g008467m.g, orange1.1g008468m.g, orange1.1g008506m.g, orange1.1g008515m.g, orange1.1g008517m.g, orange1.1g008532m.g, orange1.1g008553m.g, orange1.1g008565m.g, orange1.1g008567m.g, orange1.1g008569m.g, orange1.1g008597m.g, orange1.1g008631m.g,
orange1.1g008637m.g, orange1.1g008646m.g, orange1.1g008649m.g, orange1.1g008650m.g, orange1.1g008654m.g, orange1.1g008680m.g, orange1.1g008692m.g, orange1.1g008706m.g, orange1.1g008713m.g, orange1.1g008722m.g, orange1.1g008729m.g, orange1.1g008730m.g, orange1.1g008737m.g, orange1.1g008765m.g, orange1.1g008798m.g, orange1.1g008799m.g, orange1.1g008817m.g, orange1.1g008826m.g, orange1.1g008837m.g, orange1.1g008853m.g, orange1.1g008862m.g, orange1.1g008876m.g, orange1.1g008891m.g, orange1.1g008901m.g, orange1.1g008935m.g,
orange1.1g008936m.g, orange1.1g008964m.g, orange1.1g008967m.g, orange1.1g008975m.g, orange1.1g008981m.g, orange1.1g008984m.g, orange1.1g008986m.g, orange1.1g008992m.g, orange1.1g009014m.g, orange1.1g009029m.g, orange1.1g009032m.g, orange1.1g009039m.g, orange1.1g009051m.g, orange1.1g009061m.g, orange1.1g009063m.g, orange1.1g009075m.g, orange1.1g009078m.g, orange1.1g009080m.g, orange1.1g009083m.g, orange1.1g009095m.g, orange1.1g009096m.g, orange1.1g009107m.g, orange1.1g009108m.g, orange1.1g009120m.g, orange1.1g009137m.g,
orange1.1g009146m.g, orange1.1g009149m.g, orange1.1g009155m.g, orange1.1g009162m.g, orange1.1g009181m.g, orange1.1g009186m.g, orange1.1g009189m.g, orange1.1g009191m.g, orange1.1g009192m.g, orange1.1g009215m.g, orange1.1g009224m.g, orange1.1g009233m.g, orange1.1g009234m.g, orange1.1g009239m.g, orange1.1g009242m.g, orange1.1g009257m.g, orange1.1g009266m.g, orange1.1g009271m.g, orange1.1g009279m.g, orange1.1g009283m.g, orange1.1g009287m.g, orange1.1g009292m.g, orange1.1g009344m.g, orange1.1g009349m.g, orange1.1g009350m.g,
orange1.1g009353m.g, orange1.1g009360m.g, orange1.1g009363m.g, orange1.1g009367m.g, orange1.1g009383m.g, orange1.1g009385m.g, orange1.1g009393m.g, orange1.1g009402m.g, orange1.1g009420m.g, orange1.1g009434m.g, orange1.1g009448m.g, orange1.1g009463m.g, orange1.1g009474m.g, orange1.1g009475m.g, orange1.1g009490m.g, orange1.1g009502m.g, orange1.1g009527m.g, orange1.1g009530m.g, orange1.1g009549m.g, orange1.1g009556m.g, orange1.1g009561m.g, orange1.1g009571m.g, orange1.1g009572m.g, orange1.1g009576m.g, orange1.1g009580m.g,
orange1.1g009582m.g, orange1.1g009594m.g, orange1.1g009605m.g, orange1.1g009607m.g, orange1.1g009612m.g, orange1.1g009613m.g, orange1.1g009624m.g, orange1.1g009631m.g, orange1.1g009634m.g, orange1.1g009648m.g, orange1.1g009653m.g, orange1.1g009657m.g, orange1.1g009663m.g, orange1.1g009670m.g, orange1.1g009679m.g, orange1.1g009690m.g, orange1.1g009700m.g, orange1.1g009722m.g, orange1.1g009725m.g, orange1.1g009728m.g, orange1.1g009738m.g, orange1.1g009740m.g, orange1.1g009741m.g, orange1.1g009743m.g, orange1.1g009744m.g,
orange1.1g009747m.g, orange1.1g009750m.g, orange1.1g009754m.g, orange1.1g009755m.g, orange1.1g009779m.g, orange1.1g009786m.g, orange1.1g009792m.g, orange1.1g009798m.g, orange1.1g009804m.g, orange1.1g009825m.g, orange1.1g009828m.g, orange1.1g009829m.g, orange1.1g009831m.g, orange1.1g009833m.g, orange1.1g009834m.g, orange1.1g009846m.g, orange1.1g009850m.g, orange1.1g009851m.g, orange1.1g009857m.g, orange1.1g009867m.g, orange1.1g009873m.g, orange1.1g009875m.g, orange1.1g009913m.g, orange1.1g009917m.g, orange1.1g009918m.g,
orange1.1g009933m.g, orange1.1g009938m.g, orange1.1g009943m.g, orange1.1g009951m.g, orange1.1g009973m.g, orange1.1g009985m.g, orange1.1g009987m.g, orange1.1g009991m.g, orange1.1g009994m.g, orange1.1g009995m.g, orange1.1g010010m.g, orange1.1g010012m.g, orange1.1g010019m.g, orange1.1g010053m.g, orange1.1g010070m.g, orange1.1g010093m.g, orange1.1g010102m.g, orange1.1g010120m.g, orange1.1g010121m.g, orange1.1g010129m.g, orange1.1g010133m.g, orange1.1g010138m.g, orange1.1g010142m.g, orange1.1g010160m.g, orange1.1g010171m.g,
orange1.1g010172m.g, orange1.1g010203m.g, orange1.1g010206m.g, orange1.1g010208m.g, orange1.1g010219m.g, orange1.1g010224m.g, orange1.1g010230m.g, orange1.1g010264m.g, orange1.1g010268m.g, orange1.1g010278m.g, orange1.1g010288m.g, orange1.1g010289m.g, orange1.1g010296m.g, orange1.1g010300m.g, orange1.1g010302m.g, orange1.1g010304m.g, orange1.1g010315m.g, orange1.1g010317m.g, orange1.1g010319m.g, orange1.1g010324m.g, orange1.1g010325m.g, orange1.1g010332m.g, orange1.1g010334m.g, orange1.1g010335m.g, orange1.1g010336m.g,
orange1.1g010349m.g, orange1.1g010359m.g, orange1.1g010372m.g, orange1.1g010398m.g, orange1.1g010400m.g, orange1.1g010418m.g, orange1.1g010427m.g, orange1.1g010432m.g, orange1.1g010433m.g, orange1.1g010436m.g, orange1.1g010439m.g, orange1.1g010440m.g, orange1.1g010441m.g, orange1.1g010443m.g, orange1.1g010447m.g, orange1.1g010450m.g, orange1.1g010456m.g, orange1.1g010470m.g, orange1.1g010473m.g, orange1.1g010478m.g, orange1.1g010519m.g, orange1.1g010520m.g, orange1.1g010521m.g, orange1.1g010530m.g, orange1.1g010551m.g,
orange1.1g010579m.g, orange1.1g010581m.g, orange1.1g010590m.g, orange1.1g010593m.g, orange1.1g010609m.g, orange1.1g010625m.g, orange1.1g010627m.g, orange1.1g010638m.g, orange1.1g010647m.g, orange1.1g010652m.g, orange1.1g010653m.g, orange1.1g010656m.g, orange1.1g010661m.g, orange1.1g010664m.g, orange1.1g010681m.g, orange1.1g010683m.g, orange1.1g010693m.g, orange1.1g010694m.g, orange1.1g010701m.g, orange1.1g010745m.g, orange1.1g010747m.g, orange1.1g010753m.g, orange1.1g010760m.g, orange1.1g010762m.g, orange1.1g010763m.g,
orange1.1g010780m.g, orange1.1g010784m.g, orange1.1g010785m.g, orange1.1g010799m.g, orange1.1g010806m.g, orange1.1g010833m.g, orange1.1g010842m.g, orange1.1g010855m.g, orange1.1g010883m.g, orange1.1g010885m.g, orange1.1g010888m.g, orange1.1g010895m.g, orange1.1g010899m.g, orange1.1g010901m.g, orange1.1g010903m.g, orange1.1g010932m.g, orange1.1g010941m.g, orange1.1g010944m.g, orange1.1g010963m.g, orange1.1g010968m.g, orange1.1g010984m.g, orange1.1g011001m.g, orange1.1g011007m.g, orange1.1g011016m.g, orange1.1g011021m.g,
orange1.1g011022m.g, orange1.1g011041m.g, orange1.1g011042m.g, orange1.1g011045m.g, orange1.1g011048m.g, orange1.1g011066m.g, orange1.1g011068m.g, orange1.1g011075m.g, orange1.1g011080m.g, orange1.1g011105m.g, orange1.1g011119m.g, orange1.1g011120m.g, orange1.1g011125m.g, orange1.1g011131m.g, orange1.1g011145m.g, orange1.1g011146m.g, orange1.1g011152m.g, orange1.1g011159m.g, orange1.1g011170m.g, orange1.1g011182m.g, orange1.1g011186m.g, orange1.1g011204m.g, orange1.1g011218m.g, orange1.1g011238m.g, orange1.1g011248m.g,
orange1.1g011254m.g, orange1.1g011288m.g, orange1.1g011308m.g, orange1.1g011329m.g, orange1.1g011331m.g, orange1.1g011333m.g, orange1.1g011345m.g, orange1.1g011349m.g, orange1.1g011353m.g, orange1.1g011359m.g, orange1.1g011370m.g, orange1.1g011373m.g, orange1.1g011383m.g, orange1.1g011388m.g, orange1.1g011394m.g, orange1.1g011410m.g, orange1.1g011411m.g, orange1.1g011416m.g, orange1.1g011425m.g, orange1.1g011434m.g, orange1.1g011435m.g, orange1.1g011438m.g, orange1.1g011447m.g, orange1.1g011452m.g, orange1.1g011471m.g,
orange1.1g011477m.g, orange1.1g011479m.g, orange1.1g011481m.g, orange1.1g011488m.g, orange1.1g011522m.g, orange1.1g011528m.g, orange1.1g011534m.g, orange1.1g011535m.g, orange1.1g011544m.g, orange1.1g011548m.g, orange1.1g011550m.g, orange1.1g011558m.g, orange1.1g011562m.g, orange1.1g011570m.g, orange1.1g011604m.g, orange1.1g011621m.g, orange1.1g011622m.g, orange1.1g011623m.g, orange1.1g011628m.g, orange1.1g011640m.g, orange1.1g011643m.g, orange1.1g011649m.g, orange1.1g011650m.g, orange1.1g011654m.g, orange1.1g011659m.g,
orange1.1g011676m.g, orange1.1g011677m.g, orange1.1g011680m.g, orange1.1g011682m.g, orange1.1g011685m.g, orange1.1g011689m.g, orange1.1g011707m.g, orange1.1g011727m.g, orange1.1g011729m.g, orange1.1g011749m.g, orange1.1g011760m.g, orange1.1g011774m.g, orange1.1g011776m.g, orange1.1g011790m.g, orange1.1g011797m.g, orange1.1g011805m.g, orange1.1g011818m.g, orange1.1g011819m.g, orange1.1g011828m.g, orange1.1g011841m.g, orange1.1g011842m.g, orange1.1g011851m.g, orange1.1g011853m.g, orange1.1g011866m.g, orange1.1g011883m.g,
orange1.1g011885m.g, orange1.1g011916m.g, orange1.1g011938m.g, orange1.1g011952m.g, orange1.1g011954m.g, orange1.1g011955m.g, orange1.1g011956m.g, orange1.1g011966m.g, orange1.1g011968m.g, orange1.1g011995m.g, orange1.1g012054m.g, orange1.1g012057m.g, orange1.1g012060m.g, orange1.1g012061m.g, orange1.1g012070m.g, orange1.1g012077m.g, orange1.1g012083m.g, orange1.1g012099m.g, orange1.1g012107m.g, orange1.1g012111m.g, orange1.1g012112m.g, orange1.1g012118m.g, orange1.1g012129m.g, orange1.1g012142m.g, orange1.1g012154m.g,
orange1.1g012164m.g, orange1.1g012180m.g, orange1.1g012183m.g, orange1.1g012185m.g, orange1.1g012192m.g, orange1.1g012196m.g, orange1.1g012199m.g, orange1.1g012212m.g, orange1.1g012213m.g, orange1.1g012221m.g, orange1.1g012223m.g, orange1.1g012226m.g, orange1.1g012250m.g, orange1.1g012253m.g, orange1.1g012255m.g, orange1.1g012264m.g, orange1.1g012274m.g, orange1.1g012275m.g, orange1.1g012289m.g, orange1.1g012291m.g, orange1.1g012294m.g, orange1.1g012307m.g, orange1.1g012308m.g, orange1.1g012327m.g, orange1.1g012334m.g,
orange1.1g012335m.g, orange1.1g012347m.g, orange1.1g012378m.g, orange1.1g012387m.g, orange1.1g012396m.g, orange1.1g012423m.g, orange1.1g012432m.g, orange1.1g012433m.g, orange1.1g012439m.g, orange1.1g012451m.g, orange1.1g012459m.g, orange1.1g012476m.g, orange1.1g012484m.g, orange1.1g012486m.g, orange1.1g012487m.g, orange1.1g012492m.g, orange1.1g012493m.g, orange1.1g012494m.g, orange1.1g012496m.g, orange1.1g012506m.g, orange1.1g012521m.g, orange1.1g012524m.g, orange1.1g012527m.g, orange1.1g012545m.g, orange1.1g012596m.g,
orange1.1g012597m.g, orange1.1g012618m.g, orange1.1g012625m.g, orange1.1g012641m.g, orange1.1g012654m.g, orange1.1g012660m.g, orange1.1g012663m.g, orange1.1g012690m.g, orange1.1g012705m.g, orange1.1g012719m.g, orange1.1g012725m.g, orange1.1g012726m.g, orange1.1g012734m.g, orange1.1g012739m.g, orange1.1g012744m.g, orange1.1g012745m.g, orange1.1g012747m.g, orange1.1g012755m.g, orange1.1g012777m.g, orange1.1g012778m.g, orange1.1g012788m.g, orange1.1g012793m.g, orange1.1g012810m.g, orange1.1g012819m.g, orange1.1g012821m.g,
orange1.1g012836m.g, orange1.1g012852m.g, orange1.1g012853m.g, orange1.1g012860m.g, orange1.1g012871m.g, orange1.1g012904m.g, orange1.1g012912m.g, orange1.1g012924m.g, orange1.1g012925m.g, orange1.1g012938m.g, orange1.1g012960m.g, orange1.1g012969m.g, orange1.1g012973m.g, orange1.1g012975m.g, orange1.1g012979m.g, orange1.1g012989m.g, orange1.1g012993m.g, orange1.1g013002m.g, orange1.1g013011m.g, orange1.1g013016m.g, orange1.1g013037m.g, orange1.1g013039m.g, orange1.1g013040m.g, orange1.1g013049m.g, orange1.1g013051m.g,
orange1.1g013059m.g, orange1.1g013079m.g, orange1.1g013090m.g, orange1.1g013096m.g, orange1.1g013108m.g, orange1.1g013113m.g, orange1.1g013128m.g, orange1.1g013153m.g, orange1.1g013155m.g, orange1.1g013180m.g, orange1.1g013191m.g, orange1.1g013197m.g, orange1.1g013211m.g, orange1.1g013213m.g, orange1.1g013216m.g, orange1.1g013220m.g, orange1.1g013225m.g, orange1.1g013227m.g, orange1.1g013231m.g, orange1.1g013263m.g, orange1.1g013284m.g, orange1.1g013296m.g, orange1.1g013300m.g, orange1.1g013303m.g, orange1.1g013313m.g
